Glycolysis in Desmospora activa DSM 45169

Class: Carbohydrate degradation. Proteins placed by automatic annotation (unreviewed entries).

Sub-pathway: D-glyceraldehyde 3-phosphate and glycerone phosphate from D-glucose
Step 2 of 4: glucose-6-phosphate isomerase (EC 5.3.1.9). Genes: pgi (C8J48_1761, A0A2T4ZB90)
  alpha-D-glucose 6-phosphate = beta-D-fructose 6-phosphate [RHEA:11816]
Step 3 of 4: 6-phosphofructokinase (EC 2.7.1.11). Genes: pfkA (C8J48_0656, A0A2T4Z886)
  beta-D-fructose 6-phosphate + ATP = beta-D-fructose 1,6-bisphosphate + ADP + H(+) [RHEA:16109]

Sub-pathway: D-glyceraldehyde 3-phosphate from glycerone phosphate
Step 1 of 1: triose-phosphate isomerase (EC 5.3.1.1). Genes: tpiA (C8J48_2939, A0A2T4Z435)
  D-glyceraldehyde 3-phosphate = dihydroxyacetone phosphate [RHEA:18585]

Sub-pathway: pyruvate from D-glyceraldehyde 3-phosphate
Step 2 of 5: phosphoglycerate kinase (EC 2.7.2.3). Genes: pgk (C8J48_2940, A0A2T4Z420)
  (2R)-3-phosphoglycerate + ATP = (2R)-3-phospho-glyceroyl phosphate + ADP [RHEA:14801]
Step 3 of 5: phosphoglycerate mutase (2,3-diphosphoglycerate-dependent) (EC 5.4.2.11); phosphoglycerate mutase (2,3-diphosphoglycerate-independent) (EC 5.4.2.12). Genes: gpmI (C8J48_2938, A0A2T4Z411)
  (2R)-2-phosphoglycerate = (2R)-3-phosphoglycerate [RHEA:15901]
Step 4 of 5: phosphopyruvate hydratase (EC 4.2.1.11). Genes: eno (C8J48_2937, A0A2T4Z3Y8)
  (2R)-2-phosphoglycerate = phosphoenolpyruvate + H2O [RHEA:10164]
Step 5 of 5: pyruvate kinase (EC 2.7.1.40). Genes: C8J48_0657 (A0A2T4Z892)
  pyruvate + ATP = phosphoenolpyruvate + ADP + H(+) [RHEA:18157]
